Organism: Lepeophtheirus salmonis. Proteins placed by automatic annotation (unreviewed entries).

Member: diphosphomevalonate decarboxylase (EC 4.1.1.33). Genes: LSAA_9692 (A0A7R8CXH2)
  (R)-5-diphosphomevalonate + ATP = isopentenyl diphosphate + ADP + CO2 + phosphate [RHEA:23732]
Member: 7-dehydrocholesterol reductase (EC 1.3.1.21). Genes: ST7R (C1BS28), LSAA_14772 (A0A7R8DCU4)
  cholesterol + NADP(+) = 7-dehydrocholesterol + NADPH + H(+) [RHEA:23984]
  7-dehydrodesmosterol + NADPH + H(+) = desmosterol + NADP(+) [RHEA:46740]

Pathway: cholesterol biosynthesis (steroid biosynthesis) in Lepeophtheirus salmonis.
